# fluoxetine pharmacodynamics pathway

Organism: Chinchilla lanigera
Source: Rat Genome Database Pathway Ontology annotations
Evidence codes: ISO sequence orthology

The pathway of fluoxetine-target interaction and of the biochemical or physiological responses to drug. The drug is used in the treatment of major depressive disorders and its effect results from selective inhibition of serotonin reuptake. Genetic variations can cause differences in the response of the organism to the drug.

Genes annotated directly: ISO from SMPDB (29):
Adra1a Atp1a1 Atp1a2 Atp1a3 Atp1b1 Atp1b2 Atp1b3 Atp1b4 Cacna1a Cacna2d2 Cacnb1 Chrna4 Chrnb2 Drd1 Fxyd2 Grin1 Grin2a Grin3a Htr1a Kcnd2 Kcnip2 Oprm1 Pcsk2 Pomc Scn10a
Scn1b Slc6a2 Slc6a3 Slc6a4

Identifier: PW:0002030
Parent terms: is a fluoxetine drug pathway
